Organism: Thermus thermamylovorans. Proteins placed by automatic annotation (unreviewed entries).

Sub-pathway: D-glyceraldehyde 3-phosphate and acetaldehyde from 2-deoxy-alpha-D-ribose 1-phosphate
Step 2 of 2: deoxyribose-phosphate aldolase (EC 4.1.2.4). Genes: deoC (ETP66_00415, A0A4V2IVB5)
  2-deoxy-D-ribose 5-phosphate = D-glyceraldehyde 3-phosphate + acetaldehyde [RHEA:12821]

Pathway: 2-deoxy-D-ribose 1-phosphate degradation (carbohydrate degradation) in Thermus thermamylovorans.
